CMP-3-deoxy-D-manno-octulosonate biosynthesis in Methylogaea oryzae

Class: Nucleotide-sugar biosynthesis. Proteins placed by automatic annotation (unreviewed entries).

Sub-pathway: CMP-3-deoxy-D-manno-octulosonate from 3-deoxy-D-manno-octulosonate and CTP
Step 1 of 1: 3-deoxy-manno-octulosonate cytidylyltransferase (EC 2.7.7.38). Genes: kdsB (MoryE10_10850, A0A8D4VNI0)
  3-deoxy-alpha-D-manno-oct-2-ulosonate + CTP = CMP-3-deoxy-beta-D-manno-octulosonate + diphosphate [RHEA:23448]
